A KEGG organism pathway
Organism: Serratia surfactantfaciens (Prokaryotes > Bacteria > Enterobacteria > Serratia)
Derived from the reference map by orthology, which does not show that the pathway is active here.
Only part of this genome's gene assignments is listed here.

## Reactions
* L-Formylkynurenine => L-Kynurenine. L-Formylkynurenine + H2O <=> Formate + L-Kynurenine (R01959, EC 3.5.1.9). Catalysed by arylformamidase: ATE40_008650, ATE40_012080.
* 3-Hydroxyanthranilate => Cinnavalininate. 2 3-Hydroxyanthranilate + 4 Oxygen <=> Cinnavalininate + 2 Superoxide + 2 Hydrogen peroxide + 2 H+ (R02670, EC 1.11.1.6). Catalysed by catalase: ATE40_013585.
* Indole-3-acetaldehyde => Indole-3-acetate. Indole-3-acetaldehyde + NAD+ + H2O <=> Indole-3-acetate + NADH + H+ (R02678, EC 1.2.1.3). Catalysed by aldehyde dehydrogenase (NAD+): ATE40_008415.
* Formylanthranilate => Anthranilate. Formylanthranilate + H2O <=> Formate + Anthranilate (R00988, EC 3.5.1.9). Catalysed by arylformamidase: ATE40_008650, ATE40_012080.
* 2-Oxoadipate => Glutaryl-CoA. 2-Oxoadipate + CoA + NAD+ <=> Glutaryl-CoA + CO2 + NADH + H+ (R01933, EC 1.2.1.-). Catalysed by dihydrolipoyl dehydrogenase: ATE40_017300, ATE40_020135; 2-oxoglutarate dehydrogenase E2 component (dihydrolipoamide succinyltransferase): ATE40_002905.
* Crotonoyl-CoA => (S)-3-Hydroxybutanoyl-CoA. (S)-3-Hydroxybutanoyl-CoA <=> Crotonoyl-CoA + H2O (R03026, EC 4.2.1.17). Catalysed by enoyl-CoA hydratase: ATE40_012025; 3-hydroxyacyl-CoA dehydrogenase / enoyl-CoA hydratase / 3-hydroxybutyryl-CoA epimerase: ATE40_014050; 3-hydroxyacyl-CoA dehydrogenase / enoyl-CoA hydratase / 3-hydroxybutyryl-CoA epimerase / enoyl-CoA isomerase: ATE40_022030.
* (S)-3-Hydroxybutanoyl-CoA => Acetoacetyl-CoA. (S)-3-Hydroxybutanoyl-CoA + NAD+ <=> Acetoacetyl-CoA + NADH + H+ (R01975, EC 1.1.1.35). Catalysed by 3-hydroxyacyl-CoA dehydrogenase / enoyl-CoA hydratase / 3-hydroxybutyryl-CoA epimerase: ATE40_014050; 3-hydroxyacyl-CoA dehydrogenase / enoyl-CoA hydratase / 3-hydroxybutyryl-CoA epimerase / enoyl-CoA isomerase: ATE40_022030.
* Acetoacetyl-CoA => Acetyl-CoA. 2 Acetyl-CoA <=> CoA + Acetoacetyl-CoA (R00238, EC 2.3.1.9). Catalysed by acetyl-CoA C-acetyltransferase: ATE40_018545, ATE40_023385.
* 5-Hydroxy-N-formylkynurenine => 5-Hydroxykynurenine. 5-Hydroxy-N-formylkynurenine + H2O <=> 5-Hydroxykynurenine + Formate (R04911, EC 3.5.1.9). Catalysed by arylformamidase: ATE40_008650, ATE40_012080.
* 5-Hydroxyindoleacetaldehyde => 5-Hydroxyindoleacetate. 5-Hydroxyindoleacetaldehyde + NAD+ + H2O <=> 5-Hydroxyindoleacetate + H+ + NADH (R04903, EC 1.2.1.3). Catalysed by aldehyde dehydrogenase (NAD+): ATE40_008415.

Name of this pathway: Tryptophan metabolism - Serratia surfactantfaciens
KEGG pathway ssur00380
Class: Metabolism > Amino acid metabolism
